Lipoprotein biosynthesis (N-acyl transfer) in Treponema maltophilum ATCC 51939

Class: Protein modification. Proteins placed by automatic annotation (unreviewed entries).

Member: apolipoprotein N-acyltransferase (EC 2.3.1.269). Genes: lnt (HMPREF9194_00685, S3JWM0), lnt (HMPREF9194_00450, S3K637)
  N-terminal S-1,2-diacyl-sn-glyceryl-L-cysteinyl-[lipoprotein] + a glycerophospholipid = N-acyl-S-1,2-diacyl-sn-glyceryl-L-cysteinyl-[lipoprotein] + a 2-acyl-sn-glycero-3-phospholipid + H(+) [RHEA:48228]
